L-proline biosynthesis in Roseicyclus mahoneyensis

Class: Amino-acid biosynthesis. Proteins placed by automatic annotation (unreviewed entries).

Sub-pathway: L-glutamate 5-semialdehyde from L-glutamate
Step 1 of 2: glutamate 5-kinase (EC 2.7.2.11). Genes: proB (C7455_101554, A0A316GSE3)
  L-glutamate + ATP = L-glutamyl 5-phosphate + ADP [RHEA:14877]
Step 2 of 2: glutamate-5-semialdehyde dehydrogenase (EC 1.2.1.41). Genes: proA (C7455_101556, A0A316GPC9)
  L-glutamate 5-semialdehyde + phosphate + NADP(+) = L-glutamyl 5-phosphate + NADPH + H(+) [RHEA:19541]

Sub-pathway: L-proline from L-glutamate 5-semialdehyde
Step 1 of 1: pyrroline-5-carboxylate reductase (EC 1.5.1.2). Genes: proC (C7455_10784, A0A316GWT7)
  L-proline + NAD(+) = (S)-1-pyrroline-5-carboxylate + NADH + 2 H(+) [RHEA:14105]
  L-proline + NADP(+) = (S)-1-pyrroline-5-carboxylate + NADPH + 2 H(+) [RHEA:14109]
